Organism: Bernardetia litoralis DSM 6794, genome GCF_000265505.1 (Bacteroidota); 16 of 20 orthologous groups of one pathway present.

- PurF, Glutamine phosphoribosylpyrophosphate amidotransferase (COG0034; EC 2.4.2.14): FLELI_RS15035 (WP_014798836.1, 657 aa)
  5-phospho-beta-D-ribosylamine + L-glutamate + diphosphate = 5-phospho-alpha-D-ribose 1-diphosphate + L-glutamine + H2O
- PurD, Phosphoribosylamine-glycine ligase (COG0151; EC 6.3.4.13): FLELI_RS13150 (WP_014798477.1, 425 aa)
  5-phospho-beta-D-ribosylamine + glycine + ATP = N(1)-(5-phospho-beta-D-ribosyl)glycinamide + ADP + phosphate + H(+)
- PurN, Folate-dependent phosphoribosylglycinamide formyltransferase (COG0299; EC 2.1.2.2): FLELI_RS04630 (WP_014796866.1, 199 aa)
  N(1)-(5-phospho-beta-D-ribosyl)glycinamide + (6R)-10-formyltetrahydrofolate = N(2)-formyl-N(1)-(5-phospho-beta-D-ribosyl)glycinamide + (6S)-5,6,7,8-tetrahydrofolate + H(+)
- PurL1, Phosphoribosylformylglycinamidine (FGAM) synthase, synthetase domain (COG0046; EC 6.3.5.3): FLELI_RS12975 (WP_014798444.1, 742 aa)
  N(2)-formyl-N(1)-(5-phospho-beta-D-ribosyl)glycinamide + L-glutamine + ATP + H2O = 2-formamido-N(1)-(5-O-phospho-beta-D-ribosyl)acetamidine + L-glutamate + ADP + phosphate + H(+)
- PurL2, Phosphoribosylformylglycinamidine (FGAM) synthase, glutamine amidotransferase domain (COG0047; EC 6.3.5.3): FLELI_RS00135 (WP_014796008.1, 231 aa)
  N(2)-formyl-N(1)-(5-phospho-beta-D-ribosyl)glycinamide + L-glutamine + ATP + H2O = 2-formamido-N(1)-(5-O-phospho-beta-D-ribosyl)acetamidine + L-glutamate + ADP + phosphate + H(+)
- PurS, Phosphoribosylformylglycinamidine (FGAM) synthase, PurS subunit (COG1828; EC 6.3.5.3): FLELI_RS08930 (WP_014797675.1, 86 aa)
  N(2)-formyl-N(1)-(5-phospho-beta-D-ribosyl)glycinamide + L-glutamine + ATP + H2O = 2-formamido-N(1)-(5-O-phospho-beta-D-ribosyl)acetamidine + L-glutamate + ADP + phosphate + H(+)
- PurM, Phosphoribosylaminoimidazole (AIR) synthetase (COG0150; EC 6.3.3.1): FLELI_RS11920 (WP_041264017.1, 396 aa)
  2-formamido-N(1)-(5-O-phospho-beta-D-ribosyl)acetamidine + ATP = 5-amino-1-(5-phospho-beta-D-ribosyl)imidazole + ADP + phosphate + H(+)
- PurK, Phosphoribosylaminoimidazole carboxylase (NCAIR synthetase) (COG0026; EC 6.3.4.18): FLELI_RS03215 (WP_014796586.1, 384 aa)
  5-amino-1-(5-phospho-beta-D-ribosyl)imidazole + hydrogencarbonate + ATP = 5-carboxyamino-1-(5-phospho-D-ribosyl)imidazole + ADP + phosphate + 2 H(+)
- PurE, Phosphoribosylcarboxyaminoimidazole (NCAIR) mutase (COG0041; EC 5.4.99.18): FLELI_RS00440 (WP_014796064.1, 166 aa)
  5-carboxyamino-1-(5-phospho-D-ribosyl)imidazole + H(+) = 5-amino-1-(5-phospho-D-ribosyl)imidazole-4-carboxylate
- PurC, Phosphoribosylaminoimidazole-succinocarboxamide (SAICAR) synthase (COG0152; EC 6.3.2.6): FLELI_RS01040 (WP_014796171.1, 324 aa)
  5-amino-1-(5-phospho-D-ribosyl)imidazole-4-carboxylate + L-aspartate + ATP = (2S)-2-[5-amino-1-(5-phospho-beta-D-ribosyl)imidazole-4-carboxamido]succinate + ADP + phosphate + 2 H(+)
- PurB, Adenylosuccinate lyase (COG0015; EC 4.3.2.2): FLELI_RS18200 (WP_014799442.1, 447 aa)
  (1) N(6)-(1,2-dicarboxyethyl)-AMP = fumarate + AMP. (2) (2S)-2-[5-amino-1-(5-phospho-beta-D-ribosyl)imidazole-4-carboxamido]succinate = 5-amino-1-(5-phospho-beta-D-ribosyl)imidazole-4-carboxamide + fumarate
- PurH, Phosphoribosylaminoimidazolecarboxamide formyltransferase (AICAR transformylase) (COG0138; EC 2.1.2.3): FLELI_RS16865 (WP_014799180.1, 516 aa)
  (6R)-10-formyltetrahydrofolate + 5-amino-1-(5-phospho-beta-D-ribosyl)imidazole-4-carboxamide = 5-formamido-1-(5-phospho-D-ribosyl)imidazole-4-carboxamide + (6S)-5,6,7,8-tetrahydrofolate
- PurA, Adenylosuccinate synthase (COG0104; EC 6.3.4.4): FLELI_RS19915 (WP_014799776.1, 433 aa)
  IMP + L-aspartate + GTP = N(6)-(1,2-dicarboxyethyl)-AMP + GDP + phosphate + 2 H(+)
- GuaB, IMP dehydrogenase/GMP reductase (COG0516; EC 1.1.1.205): FLELI_RS11245 (WP_041264647.1, 481 aa)
  IMP + NAD(+) + H2O = XMP + NADH + H(+)
- GuaA1, GMP synthase, glutamine amidotransferase domain (COG0518; EC 6.3.5.2): FLELI_RS19045 (WP_014799604.1, 510 aa)
  XMP + L-glutamine + ATP + H2O = GMP + L-glutamate + AMP + diphosphate + 2 H(+)
- GuaA2, GMP synthase, PP-ATPase domain/subunit (COG0519; EC 6.3.5.2): FLELI_RS19045 (WP_014799604.1, 510 aa)
  XMP + L-glutamine + ATP + H2O = GMP + L-glutamate + AMP + diphosphate + 2 H(+)
Not found in this genome: PurT (COG0027), PurU (COG0788), PurP (COG1759), PurO (COG3363)

Pathway or system: Purine biosynthesis.
